# Phenylalanine metabolism - Mycolicibacterium litorale
KEGG pathway mll00360
Organism: Mycolicibacterium litorale (Prokaryotes > Bacteria > Actinomycetota > Mycolicibacterium)
The steps and any description are KEGG's general ones. This genome's genes are matched to them by orthology.
Only part of this genome's gene assignments is listed here.
Class: Metabolism > Amino acid metabolism

Reactions
- trans-Cinnamate => cis-3-(3-Carboxyethenyl)-3,5-cyclohexadiene-1,2-diol. trans-Cinnamate + Oxygen + NADH + H+ <=> cis-3-(3-Carboxyethenyl)-3,5-cyclohexadiene-1,2-diol + NAD+ (R06783, EC 1.14.12.19). Catalysed by 3-phenylpropionate/trans-cinnamate dioxygenase ferredoxin reductase component: B1R94_05455.
- 2-Hydroxy-2,4-pentadienoate => 4-Hydroxy-2-oxopentanoate. 2-Hydroxy-2,4-pentadienoate + H2O <=> 4-Hydroxy-2-oxopentanoate (R02601, EC 4.2.1.80). Catalysed by 2-keto-4-pentenoate hydratase: B1R94_24990.
- Acetaldehyde <=> Acetyl-CoA. Acetaldehyde + CoA + NAD+ <=> Acetyl-CoA + NADH + H+ (R00228, EC 1.2.1.10). Catalysed by acetaldehyde dehydrogenase: B1R94_14310, B1R94_19670, B1R94_24985.
- 5-Carboxy-2-pentenoyl-CoA => (3S)-3-Hydroxyadipyl-CoA. 5-Carboxy-2-pentenoyl-CoA + H2O <=> (3S)-3-Hydroxyadipyl-CoA (R06942, EC 4.2.1.17). Catalysed by enoyl-CoA hydratase: B1R94_06190, B1R94_08755, B1R94_15790, B1R94_19115.
- (3S)-3-Hydroxyadipyl-CoA => 3-Oxoadipyl-CoA. (3S)-3-Hydroxyadipyl-CoA + NAD+ <=> 3-Oxoadipyl-CoA + NADH + H+ (R06941, EC 1.1.1.157). Catalysed by 3-hydroxybutyryl-CoA dehydrogenase: B1R94_03800, B1R94_28285.
- Phenylpropanoate => cis-3-(Carboxy-ethyl)-3,5-cyclo-hexadiene-1,2-diol. Phenylpropanoate + Oxygen + NADH + H+ <=> cis-3-(Carboxy-ethyl)-3,5-cyclo-hexadiene-1,2-diol + NAD+ (R06782, EC 1.14.12.19). Catalysed by 3-phenylpropionate/trans-cinnamate dioxygenase ferredoxin reductase component: B1R94_05455.
- 2-Phenylacetamide => Phenylacetic acid. 2-Phenylacetamide + H2O <=> Phenylacetic acid + Ammonia (R02540, EC 3.5.1.4). Catalysed by amidase: B1R94_07335, B1R94_08770, B1R94_10010, B1R94_13235, B1R94_18230.
- Phenethylamine <=> Phenylacetaldehyde. Phenethylamine + Oxygen + H2O <=> Phenylacetaldehyde + Ammonia + Hydrogen peroxide (R02613, EC 1.4.3.21, 1.4.3.4). Catalysed by monoamine oxidase: B1R94_20625, B1R94_26795; primary-amine oxidase: tynA (B1R94_18195).
